A KEGG organism pathway
Organism: Metallosphaera tengchongensis (Prokaryotes > Archaea > Thermoproteota > Metallosphaera)
Derived from the reference map by orthology, which does not show that the pathway is active here.

Reaction sequence 1
Step 1: D-Fructose 6-phosphate => D-Glucosamine 6-phosphate. L-Glutamine + D-Fructose 6-phosphate <=> L-Glutamate + D-Glucosamine 6-phosphate (R00768, EC 2.6.1.16). Catalysed by glutamine---fructose-6-phosphate transaminase (isomerizing): glmS (GWK48_01625).
Step 2: D-Glucosamine 6-phosphate <=> alpha-D-Glucosamine 1-phosphate. alpha-D-Glucosamine 1-phosphate <=> D-Glucosamine 6-phosphate (R02060, EC 5.4.2.10). Catalysed by phosphogalactosamine/phosphoglucosamine mutase: glmM (GWK48_05925).
Step 3: alpha-D-Glucosamine 1-phosphate => N-Acetyl-alpha-D-glucosamine 1-phosphate. Acetyl-CoA + alpha-D-Glucosamine 1-phosphate <=> CoA + N-Acetyl-alpha-D-glucosamine 1-phosphate (R05332, EC 2.3.1.157). Catalysed by UDP-N-acetylglucosamine diphosphorylase / glucose-1-phosphate thymidylyltransferase / UDP-N-acetylgalactosamine diphosphorylase / glucosamine-1-phosphate N-acetyltransferase / galactosamine-1-phosphate N-acetyltransferase: GWK48_05495.
Step 4: N-Acetyl-alpha-D-glucosamine 1-phosphate => UDP-N-acetyl-alpha-D-glucosamine. UTP + N-Acetyl-alpha-D-glucosamine 1-phosphate <=> Diphosphate + UDP-N-acetyl-alpha-D-glucosamine (R00416, EC 2.7.7.23). Catalysed by UDP-N-acetylglucosamine diphosphorylase / glucose-1-phosphate thymidylyltransferase / UDP-N-acetylgalactosamine diphosphorylase / glucosamine-1-phosphate N-acetyltransferase / galactosamine-1-phosphate N-acetyltransferase: GWK48_05495.

Reaction sequence 2 (genes listed for only part of it)
Step 1: D-Fructose 6-phosphate => D-Glucosamine 6-phosphate. Reaction R00768 (glmS), as in step 1 of reaction sequence 1.
Step 2: D-Glucosamine 6-phosphate <=> D-Galactosamine 6-phosphate. Reaction R12220. No gene is listed for this step.
Step 3: D-Galactosamine 6-phosphate <=> alpha-D-Galactosamine 1-phosphate (R12221, EC 5.4.2.13). Catalysed by phosphogalactosamine/phosphoglucosamine mutase: glmM.
Step 4: alpha-D-Galactosamine 1-phosphate => N-Acetyl-alpha-D-galactosamine 1-phosphate. Acetyl-CoA + alpha-D-Galactosamine 1-phosphate <=> CoA + N-Acetyl-alpha-D-galactosamine 1-phosphate (R12242, EC 2.3.1.276). Catalysed by UDP-N-acetylglucosamine diphosphorylase / glucose-1-phosphate thymidylyltransferase / UDP-N-acetylgalactosamine diphosphorylase / glucosamine-1-phosphate N-acetyltransferase / galactosamine-1-phosphate N-acetyltransferase: GWK48_05495.
Step 5: N-Acetyl-alpha-D-galactosamine 1-phosphate <=> UDP-N-acetyl-D-galactosamine. UTP + N-Acetyl-alpha-D-galactosamine 1-phosphate <=> Diphosphate + UDP-N-acetyl-D-galactosamine (R10183, EC 2.7.7.83). Catalysed by UDP-N-acetylglucosamine diphosphorylase / glucose-1-phosphate thymidylyltransferase / UDP-N-acetylgalactosamine diphosphorylase / glucosamine-1-phosphate N-acetyltransferase / galactosamine-1-phosphate N-acetyltransferase: GWK48_05495.

Reaction sequence 3
Step 1: D-Fructose 6-phosphate <=> D-Mannose 6-phosphate. D-Mannose 6-phosphate <=> D-Fructose 6-phosphate (R00772, EC 5.3.1.8). Catalysed by glucose/mannose-6-phosphate isomerase: GWK48_02715.
Step 2: D-Mannose 6-phosphate <=> D-Mannose 1-phosphate (R01818, EC 5.4.2.8). Catalysed by phosphomannomutase / phosphoglucomutase: glmM.
Step 3: D-Mannose 1-phosphate <=> GDP-mannose. GTP + D-Mannose 1-phosphate <=> Diphosphate + GDP-mannose (R00885, EC 2.7.7.13). Catalysed by mannose-1-phosphate guanylyltransferase: GWK48_02950, GWK48_03495.

Further reactions
alpha-D-Glucose 6-phosphate <=> D-Glucose 1-phosphate. D-Glucose 1-phosphate <=> alpha-D-Glucose 6-phosphate (R00959, EC 5.4.2.2). Catalysed by phosphomannomutase / phosphoglucomutase: glmM.
UDP-glucose <=> UDP-alpha-D-galactose (R00291, EC 5.1.3.2). Catalysed by UDP-glucose 4-epimerase: GWK48_05840.
alpha-D-Glucose 6-phosphate <=> beta-D-Fructose 6-phosphate (R02740, EC 5.3.1.9). Catalysed by glucose/mannose-6-phosphate isomerase: GWK48_02715.
alpha-D-Glucose 6-phosphate <=> D-Fructose 6-phosphate (R13199, EC 5.3.1.9). Catalysed by glucose/mannose-6-phosphate isomerase: GWK48_02715.
D-Glucose 1-phosphate => dTDP-glucose. dTTP + D-Glucose 1-phosphate <=> Diphosphate + dTDP-glucose (R02328, EC 2.7.7.24). Catalysed by UDP-N-acetylglucosamine diphosphorylase / glucose-1-phosphate thymidylyltransferase / UDP-N-acetylgalactosamine diphosphorylase / glucosamine-1-phosphate N-acetyltransferase / galactosamine-1-phosphate N-acetyltransferase: GWK48_05495.
UDP-glucose => UDP-6-sulfoquinovose. UDP-glucose + Sulfite <=> UDP-6-sulfoquinovose + H2O (R05775, EC 3.13.1.1). Catalysed by UDP-sulfoquinovose synthase: GWK48_06365.

This pathway is Amino sugar and nucleotide sugar metabolism - Metallosphaera tengchongensis.
KEGG pathway mten00520
Class: Metabolism > Glycan biosynthesis and metabolism

Modules complete in this genome
UDP-GlcNAc biosynthesis, prokaryotes, Fru-6P => UDP-GlcNAc (M00909)
UDP-GalNAc biosynthesis, Fru-6P => UDP-GalNAc (M01002)
GDP-Man biosynthesis, Fru-6P => GDP-Man (M01000)
